Organism: Clostridium sulfidigenes. Proteins placed by automatic annotation (unreviewed entries).

Other members. Genes: IO99_08500 (A0A084JCQ8)

Pathway: siroheme biosynthesis (porphyrin-containing compound metabolism) in Clostridium sulfidigenes.
